Organism: Gloeomargarita lithophora Alchichica-D10. Proteins placed by automatic annotation (unreviewed entries).

Sub-pathway: L-serine from 3-phospho-D-glycerate
Step 1 of 3: phosphoglycerate dehydrogenase (EC 1.1.1.95); 2-oxoglutarate reductase (EC 1.1.1.399). Genes: GlitD10_1657 (A0A1J0ADF9)
  (2R)-3-phosphoglycerate + NAD(+) = 3-phosphooxypyruvate + NADH + H(+) [RHEA:12641]
  (R)-2-hydroxyglutarate + NAD(+) = 2-oxoglutarate + NADH + H(+) [RHEA:49612]

Pathway: L-serine biosynthesis (amino-acid biosynthesis) in Gloeomargarita lithophora Alchichica-D10.
